Protein translocation > mitochondrion > inner mitochondrion membrane TIM22 insertion system
Asparagus officinalis, MapMan bin assignment (PLAZA 5.0)

Identifier: 23.2.4
Parent bin: Protein translocation > mitochondrion
Child terms with annotated genes: Protein translocation > mitochondrion > inner mitochondrion membrane TIM22 insertion system > component Tim22 (3); Protein translocation > mitochondrion > inner mitochondrion membrane TIM22 insertion system > component Tim9 (3); Protein translocation > mitochondrion > inner mitochondrion membrane TIM22 insertion system > component Tim10 (1); Protein translocation > mitochondrion > inner mitochondrion membrane TIM22 insertion system > component Tim13 (2)

Protein translocation > mitochondrion > inner mitochondrion membrane TIM22 insertion system > component Tim22 (3):
evm.TU.AsparagusV1_05.3389.V1.1, evm.TU.AsparagusV1_05.490.V1.1, evm.TU.AsparagusV1_07.653.V1.1

Protein translocation > mitochondrion > inner mitochondrion membrane TIM22 insertion system > component Tim9 (3):
evm.TU.AsparagusV1_02.125.V1.1, evm.TU.AsparagusV1_04.1018.V1.1, evm.TU.AsparagusV1_08.3517.V1.1

Protein translocation > mitochondrion > inner mitochondrion membrane TIM22 insertion system > component Tim10 (1):
- evm.TU.AsparagusV1_02.62.V1.1

Protein translocation > mitochondrion > inner mitochondrion membrane TIM22 insertion system > component Tim13 (2):
evm.TU.AsparagusV1_01.1532.V1.1, evm.TU.AsparagusV1_08.234.V1.1
